Organism: Micromonas commoda
Source: MapMan bin assignment (PLAZA 5.0)

Subunit alpha (1):
MCO11G249

Subunit beta (1):
MCO11G384

MapMan bin: Photosynthesis > calvin cycle > ribulose-1,5-bisphosphat carboxylase/oxygenase (RuBisCo) activity > RuBisCo assembly > CPN60 chaperonin heterodimer
Identifier: 1.2.1.2.1
Parent bin: Photosynthesis > calvin cycle > ribulose-1,5-bisphosphat carboxylase/oxygenase (RuBisCo) activity > RuBisCo assembly
Child terms with annotated genes: Photosynthesis > calvin cycle > ribulose-1,5-bisphosphat carboxylase/oxygenase (RuBisCo) activity > RuBisCo assembly > CPN60 chaperonin heterodimer > subunit alpha (1); Photosynthesis > calvin cycle > ribulose-1,5-bisphosphat carboxylase/oxygenase (RuBisCo) activity > RuBisCo assembly > CPN60 chaperonin heterodimer > subunit beta (1)
